Entner-Doudoroff pathway in Halopseudomonas xinjiangensis

Class: Carbohydrate metabolism. Proteins placed by automatic annotation (unreviewed entries).

Member: phosphogluconate dehydratase (EC 4.2.1.12). Genes: edd (SAMN05216421_0597, A0A1H1N389)
  6-phospho-D-gluconate = 2-dehydro-3-deoxy-6-phospho-D-gluconate + H2O [RHEA:17277]
